Pathway: Pyruvate metabolism - Flavobacterium pallidum
KEGG pathway fpal00620
Organism: Flavobacterium pallidum (Prokaryotes > Bacteria > Bacteroidota > Flavobacterium)
Projected from a reference pathway through KEGG orthologs, so not all of it need apply to this organism.
Class: Metabolism > Carbohydrate metabolism

Pyruvate oxidation, pyruvate => acetyl-CoA (module M00307, complete in this genome):
(1) Pyruvate + Thiamin diphosphate => 2-(alpha-Hydroxyethyl)thiamine diphosphate. Pyruvate + Thiamin diphosphate <=> 2-(alpha-Hydroxyethyl)thiamine diphosphate + CO2 (R00014, EC 1.2.4.1). Catalysed by pyruvate dehydrogenase E1 component subunit alpha: pdhA (HYN49_06540); pyruvate dehydrogenase E1 component subunit beta: HYN49_05985.
(2) 2-(alpha-Hydroxyethyl)thiamine diphosphate + Enzyme N6-(lipoyl)lysine <=> [Dihydrolipoyllysine-residue acetyltransferase] S-acetyldihydrolipoyllysine + Thiamin diphosphate (R03270, EC 1.2.4.1). Catalysed by pyruvate dehydrogenase E1 component subunit alpha: pdhA; pyruvate dehydrogenase E1 component subunit beta: HYN49_05985.
(3) [Dihydrolipoyllysine-residue acetyltransferase] S-acetyldihydrolipoyllysine <=> Acetyl-CoA + Enzyme N6-(dihydrolipoyl)lysine. Acetyl-CoA + Enzyme N6-(dihydrolipoyl)lysine <=> CoA + [Dihydrolipoyllysine-residue acetyltransferase] S-acetyldihydrolipoyllysine (R02569, EC 2.3.1.12). Catalysed by pyruvate dehydrogenase E2 component (dihydrolipoyllysine-residue acetyltransferase): HYN49_06545.
  Alternative to steps 1-3: Pyruvate => Acetyl-CoA. Pyruvate + CoA + NAD+ <=> Acetyl-CoA + CO2 + NADH + H+ (R00209, EC 1.2.1.104). Catalysed by pyruvate dehydrogenase E1 component subunit alpha: pdhA; pyruvate dehydrogenase E1 component subunit beta: HYN49_05985; dihydrolipoyl dehydrogenase: lpdA (HYN49_12040), lpdA (HYN49_12280); pyruvate dehydrogenase E2 component (dihydrolipoyllysine-residue acetyltransferase): HYN49_06545.
(4) Enzyme N6-(dihydrolipoyl)lysine <=> Enzyme N6-(lipoyl)lysine. Enzyme N6-(dihydrolipoyl)lysine + NAD+ <=> Enzyme N6-(lipoyl)lysine + NADH + H+ (R07618, EC 1.8.1.4). Catalysed by dihydrolipoyl dehydrogenase: lpdA.

CAM (Crassulacean acid metabolism), dark (module M00168, complete in this genome):
(1) Phosphoenolpyruvate + CO2 => Oxaloacetate. Orthophosphate + Oxaloacetate <=> H2O + Phosphoenolpyruvate + CO2 (R00345, EC 4.1.1.31). Catalysed by phosphoenolpyruvate carboxylase: HYN49_13880.
(2) Oxaloacetate <=> (S)-Malate. (S)-Malate + NAD+ <=> Oxaloacetate + NADH + H+ (R00342, EC 1.1.1.37). Catalysed by malate dehydrogenase: HYN49_14425.

Further reactions:
  (S)-Malate <=> Pyruvate + CO2. (S)-Malate + NADP+ <=> Pyruvate + CO2 + NADPH + H+ (R00216, EC 1.1.1.40). Catalysed by malate dehydrogenase (oxaloacetate-decarboxylating)(NADP+): HYN49_05485.
  Phosphoenolpyruvate => Pyruvate. ATP + Pyruvate <=> ADP + Phosphoenolpyruvate (R00200, EC 2.7.1.40). Catalysed by pyruvate kinase: pyk (HYN49_03215).
  Acetate <=> Acetyl adenylate. ATP + Acetate <=> Diphosphate + Acetyl adenylate (R00316, EC 6.2.1.1). Catalysed by acetyl-CoA synthetase: acs (HYN49_11435).
  Acetyl adenylate <=> Acetyl-CoA. Acetyl adenylate + CoA <=> AMP + Acetyl-CoA (R00236, EC 6.2.1.1). Catalysed by acetyl-CoA synthetase: acs.
  Acetyl-CoA => Acetoacetyl-CoA. 2 Acetyl-CoA <=> CoA + Acetoacetyl-CoA (R00238, EC 2.3.1.9). Catalysed by acetyl-CoA C-acetyltransferase: HYN49_11125, HYN49_10665.
  Acetyl-CoA => Malonyl-CoA. ATP + Acetyl-CoA + HCO3- <=> ADP + Orthophosphate + Malonyl-CoA (R00742, EC 6.4.1.2). Catalysed by acetyl-CoA carboxylase, biotin carboxylase subunit: accC (HYN49_04090); acetyl-CoA carboxylase carboxyl transferase subunit alpha: HYN49_08575; acetyl-CoA carboxylase carboxyl transferase subunit beta: accD (HYN49_06065); acetyl-CoA carboxylase biotin carboxyl carrier protein: accB (HYN49_04085).
  Oxaloacetate <=> Phosphoenolpyruvate. ATP + Oxaloacetate <=> ADP + Phosphoenolpyruvate + CO2 (R00341, EC 4.1.1.49). Catalysed by phosphoenolpyruvate carboxykinase (ATP): pckA (HYN49_02305).
  Phosphoenolpyruvate => Pyruvate. Nucleoside triphosphate + Pyruvate <=> NDP + Phosphoenolpyruvate (R02320, EC 2.7.1.40). Catalysed by pyruvate kinase: pyk.
  (S)-Malate <=> Fumarate. (S)-Malate <=> Fumarate + H2O (R01082, EC 4.2.1.2). Catalysed by fumarate hydratase, class II: fumC (HYN49_11575).
  Ethanol <=> Acetaldehyde. Ethanol + NADP+ <=> Acetaldehyde + NADPH + H+ (R00746, EC 1.1.1.2). Catalysed by alcohol dehydrogenase (NADP+): HYN49_06450.
  Acetaldehyde <=> Acetate. Acetaldehyde + NAD+ + H2O <=> Acetate + NADH + H+ (R00710, EC 1.2.1.3). Catalysed by aldehyde dehydrogenase (NAD+): HYN49_10760.
  (R)-S-Lactoylglutathione => (R)-Lactate. (R)-S-Lactoylglutathione + H2O <=> Glutathione + (R)-Lactate (R01736, EC 3.1.2.6). Catalysed by hydroxyacylglutathione hydrolase: HYN49_13985.
  (R)-S-Lactoylglutathione <=> Methylglyoxal. (R)-S-Lactoylglutathione <=> Glutathione + Methylglyoxal (R02530, EC 4.4.1.5). Catalysed by lactoylglutathione lyase: HYN49_10630.

Modules complete in this genome:
  CAM (Crassulacean acid metabolism), dark (M00168)
  Pyruvate oxidation, pyruvate => acetyl-CoA (M00307)
